Organism: Streptomyces mangrovi. Proteins placed by automatic annotation (unreviewed entries).

Member: assimilatory sulfite reductase (ferredoxin) (EC 1.8.7.1). Genes: SAMN05192584_105136 (A0A1I3YNA8)
  hydrogen sulfide + 6 oxidized [2Fe-2S]-[ferredoxin] + 3 H2O = sulfite + 6 reduced [2Fe-2S]-[ferredoxin] + 7 H(+) [RHEA:23132]

Pathway: nitrate reduction (assimilation) (nitrogen metabolism) in Streptomyces mangrovi.
